Sevir.9G121800 targets
Setaria viridis, PlantRegMap

Method: promoter motif matches that lie in conserved elements or pass the FunTFBS conservation filter

Targets with a functional binding site (FunTFBS) (179):
Sevir.1G019600, Sevir.1G021300, Sevir.1G025000, Sevir.1G056100, Sevir.1G065500, Sevir.1G072900, Sevir.1G084700, Sevir.1G085100, Sevir.1G098400, Sevir.1G110700, Sevir.1G147200, Sevir.1G161900, Sevir.1G163700, Sevir.1G166600, Sevir.1G170100, Sevir.1G185800, Sevir.1G187700, Sevir.1G305300, Sevir.1G306400, Sevir.1G323000, Sevir.1G344200, Sevir.1G379000, Sevir.1G381000, Sevir.2G027300, Sevir.2G068300,
Sevir.2G093200, Sevir.2G100000, Sevir.2G145800, Sevir.2G177800, Sevir.2G196900, Sevir.2G225500, Sevir.2G232800, Sevir.2G259600, Sevir.2G293100, Sevir.2G301700, Sevir.2G308100, Sevir.2G360600, Sevir.2G376700, Sevir.2G403700, Sevir.2G418900, Sevir.2G422000, Sevir.2G453800, Sevir.2G454700, Sevir.3G033000, Sevir.3G056700, Sevir.3G077700, Sevir.3G111200, Sevir.3G169200, Sevir.3G196100, Sevir.3G243600,
Sevir.3G244800, Sevir.3G251000, Sevir.3G282400, Sevir.3G288900, Sevir.3G308700, Sevir.3G327000, Sevir.3G340600, Sevir.3G353000, Sevir.3G359800, Sevir.3G394000, Sevir.3G402400, Sevir.3G403400, Sevir.3G417600, Sevir.3G418900, Sevir.4G015800, Sevir.4G049300, Sevir.4G110200, Sevir.4G141400, Sevir.4G146400, Sevir.4G180700, Sevir.4G202300, Sevir.4G215100, Sevir.4G258700, Sevir.4G272100, Sevir.4G300500,
Sevir.5G006000, Sevir.5G007400, Sevir.5G008000, Sevir.5G015700, Sevir.5G071800, Sevir.5G105100, Sevir.5G113800, Sevir.5G116300, Sevir.5G117000, Sevir.5G143800, Sevir.5G158600, Sevir.5G200400, Sevir.5G209400, Sevir.5G240200, Sevir.5G256800, Sevir.5G257300, Sevir.5G257400, Sevir.5G288300, Sevir.5G306600, Sevir.5G313700, Sevir.5G355700, Sevir.5G366300, Sevir.5G383400, Sevir.5G439200, Sevir.5G445700,
Sevir.5G477200, Sevir.6G017900, Sevir.6G035100, Sevir.6G061700, Sevir.6G098300, Sevir.6G113800, Sevir.6G141700, Sevir.6G158200, Sevir.6G171900, Sevir.6G172200, Sevir.6G196900, Sevir.6G210500, Sevir.6G211200, Sevir.6G212700, Sevir.6G228200, Sevir.7G019600, Sevir.7G040400, Sevir.7G041200, Sevir.7G052600, Sevir.7G091500, Sevir.7G101700, Sevir.7G109200, Sevir.7G130400, Sevir.7G132300, Sevir.7G137300,
Sevir.7G191700, Sevir.7G215200, Sevir.7G224400, Sevir.7G259700, Sevir.7G275600, Sevir.7G278300, Sevir.8G011300, Sevir.8G034100, Sevir.8G034200, Sevir.8G048200, Sevir.8G058100, Sevir.8G065200, Sevir.8G109000, Sevir.8G115500, Sevir.8G121600, Sevir.8G130100, Sevir.8G132400, Sevir.8G140000, Sevir.8G152300, Sevir.8G160400, Sevir.8G206700, Sevir.8G217300, Sevir.8G223700, Sevir.8G227400, Sevir.9G003300,
Sevir.9G005200, Sevir.9G031600, Sevir.9G061900, Sevir.9G072100, Sevir.9G078800, Sevir.9G114400, Sevir.9G164200, Sevir.9G181000, Sevir.9G276300, Sevir.9G284800, Sevir.9G307300, Sevir.9G309100, Sevir.9G314100, Sevir.9G370100, Sevir.9G389400, Sevir.9G396200, Sevir.9G403700, Sevir.9G411100, Sevir.9G443500, Sevir.9G447600, Sevir.9G465100, Sevir.9G470800, Sevir.9G518500, Sevir.9G525300, Sevir.9G532500,
Sevir.9G533800, Sevir.9G578100, Sevir.J001400, Sevir.J002800

Targets with a motif in a conserved element (567):
Sevir.1G000700, Sevir.1G004100, Sevir.1G004800, Sevir.1G010100, Sevir.1G013100, Sevir.1G021100, Sevir.1G021500, Sevir.1G027700, Sevir.1G033300, Sevir.1G054500, Sevir.1G059500, Sevir.1G066900, Sevir.1G067000, Sevir.1G068200, Sevir.1G068300, Sevir.1G068700, Sevir.1G071700, Sevir.1G072700, Sevir.1G077600, Sevir.1G087300, Sevir.1G088600, Sevir.1G090700, Sevir.1G090800, Sevir.1G093400, Sevir.1G093500,
Sevir.1G096700, Sevir.1G114100, Sevir.1G126400, Sevir.1G134200, Sevir.1G142100, Sevir.1G162600, Sevir.1G167600, Sevir.1G172500, Sevir.1G199400, Sevir.1G203200, Sevir.1G207900, Sevir.1G215000, Sevir.1G220000, Sevir.1G231100, Sevir.1G240200, Sevir.1G240700, Sevir.1G241000, Sevir.1G267700, Sevir.1G273200, Sevir.1G274100, Sevir.1G274500, Sevir.1G288900, Sevir.1G292900, Sevir.1G293500, Sevir.1G294200,
Sevir.1G295000, Sevir.1G304200, Sevir.1G307800, Sevir.1G317800, Sevir.1G329200, Sevir.1G333100, Sevir.1G334500, Sevir.1G341000, Sevir.1G346400, Sevir.1G361800, Sevir.1G366800, Sevir.1G368300, Sevir.1G371900, Sevir.1G372000, Sevir.1G375600, Sevir.1G379500, Sevir.1G380900, Sevir.1G383200, Sevir.2G003500, Sevir.2G008600, Sevir.2G016900, Sevir.2G027900, Sevir.2G030600, Sevir.2G034600, Sevir.2G034900,
Sevir.2G040900, Sevir.2G050100, Sevir.2G050700, Sevir.2G054200, Sevir.2G063500, Sevir.2G074200, Sevir.2G074300, Sevir.2G082100, Sevir.2G098300, Sevir.2G114300, Sevir.2G121600, Sevir.2G134400, Sevir.2G147900, Sevir.2G153300, Sevir.2G155300, Sevir.2G172800, Sevir.2G174700, Sevir.2G190200, Sevir.2G195600, Sevir.2G204700, Sevir.2G212800, Sevir.2G216100, Sevir.2G240000, Sevir.2G246300, Sevir.2G252200,
Sevir.2G263100, Sevir.2G266100, Sevir.2G266200, Sevir.2G270700, Sevir.2G273400, Sevir.2G276900, Sevir.2G279300, Sevir.2G284300, Sevir.2G293300, Sevir.2G296500, Sevir.2G305000, Sevir.2G309800, Sevir.2G310700, Sevir.2G312300, Sevir.2G316000, Sevir.2G333700, Sevir.2G334100, Sevir.2G344900, Sevir.2G345900, Sevir.2G346300, Sevir.2G348300, Sevir.2G353700, Sevir.2G354000, Sevir.2G362100, Sevir.2G365300,
Sevir.2G378900, Sevir.2G379700, Sevir.2G384000, Sevir.2G388400, Sevir.2G394300, Sevir.2G394600, Sevir.2G398300, Sevir.2G399100, Sevir.2G399700, Sevir.2G403000, Sevir.2G406700, Sevir.2G409800, Sevir.2G411700, Sevir.2G425300, Sevir.2G427200, Sevir.2G431600, Sevir.2G431800, Sevir.2G441800, Sevir.3G011700, Sevir.3G012900, Sevir.3G019700, Sevir.3G026100, Sevir.3G029600, Sevir.3G030000, Sevir.3G042700,
Sevir.3G043600, Sevir.3G044600, Sevir.3G058900, Sevir.3G062900, Sevir.3G063400, Sevir.3G070600, Sevir.3G073600, Sevir.3G074100, Sevir.3G077400, Sevir.3G082200, Sevir.3G083000, Sevir.3G087200, Sevir.3G090200, Sevir.3G091400, Sevir.3G092700, Sevir.3G093500, Sevir.3G101200, Sevir.3G106100, Sevir.3G111700, Sevir.3G113500, Sevir.3G114800, Sevir.3G139200, Sevir.3G139300, Sevir.3G157800, Sevir.3G158300,
Sevir.3G159800, Sevir.3G174400, Sevir.3G191400, Sevir.3G204100, Sevir.3G208100, Sevir.3G221800, Sevir.3G224200, Sevir.3G231400, Sevir.3G240700, Sevir.3G241200, Sevir.3G252100, Sevir.3G252200, Sevir.3G255000, Sevir.3G260900, Sevir.3G279900, Sevir.3G287100, Sevir.3G289900, Sevir.3G290800, Sevir.3G303400, Sevir.3G308900, Sevir.3G309800, Sevir.3G318000, Sevir.3G321100, Sevir.3G326100, Sevir.3G338400,
Sevir.3G339400, Sevir.3G379300, Sevir.3G391000, Sevir.3G395800, Sevir.3G398400, Sevir.3G401400, Sevir.3G405000, Sevir.4G000800, Sevir.4G016200, Sevir.4G018600, Sevir.4G032800, Sevir.4G034800, Sevir.4G039200, Sevir.4G047600, Sevir.4G057900, Sevir.4G068300, Sevir.4G075700, Sevir.4G086900, Sevir.4G123200, Sevir.4G146200, Sevir.4G156100, Sevir.4G158100, Sevir.4G158400, Sevir.4G159100, Sevir.4G166900,
Sevir.4G168000, Sevir.4G214700, Sevir.4G215000, Sevir.4G217000, Sevir.4G227200, Sevir.4G230400, Sevir.4G246900, Sevir.4G248700, Sevir.4G263400, Sevir.4G270700, Sevir.4G276000, Sevir.4G284200, Sevir.4G292300, Sevir.5G001100, Sevir.5G007700, Sevir.5G013200, Sevir.5G018100, Sevir.5G018200, Sevir.5G025000, Sevir.5G027200, Sevir.5G028300, Sevir.5G037900, Sevir.5G042600, Sevir.5G043300, Sevir.5G052000,
Sevir.5G052600, Sevir.5G054300, Sevir.5G055600, Sevir.5G063700, Sevir.5G067000, Sevir.5G068500, Sevir.5G074500, Sevir.5G081400, Sevir.5G083900, Sevir.5G085400, Sevir.5G088300, Sevir.5G089100, Sevir.5G090400, Sevir.5G116100, Sevir.5G119500, Sevir.5G122500, Sevir.5G131200, Sevir.5G131400, Sevir.5G135300, Sevir.5G144400, Sevir.5G145900, Sevir.5G146000, Sevir.5G188900, Sevir.5G193800, Sevir.5G194100,
Sevir.5G213500, Sevir.5G220900, Sevir.5G221100, Sevir.5G224600, Sevir.5G238400, Sevir.5G240000, Sevir.5G247500, Sevir.5G248300, Sevir.5G249600, Sevir.5G269900, Sevir.5G270600, Sevir.5G271700, Sevir.5G290500, Sevir.5G298000, Sevir.5G298300, Sevir.5G300600, Sevir.5G308500, Sevir.5G310300, Sevir.5G313500, Sevir.5G316800, Sevir.5G321000, Sevir.5G325400, Sevir.5G325800, Sevir.5G327100, Sevir.5G330200,
Sevir.5G331800, Sevir.5G331900, Sevir.5G335100, Sevir.5G342800, Sevir.5G343700, Sevir.5G353300, Sevir.5G367500, Sevir.5G375300, Sevir.5G375700, Sevir.5G388800, Sevir.5G389400, Sevir.5G391700, Sevir.5G392400, Sevir.5G392900, Sevir.5G394700, Sevir.5G395900, Sevir.5G399000, Sevir.5G400000, Sevir.5G403600, Sevir.5G403900, Sevir.5G404900, Sevir.5G405600, Sevir.5G411500, Sevir.5G412400, Sevir.5G412700,
Sevir.5G416300, Sevir.5G416400, Sevir.5G421100, Sevir.5G425200, Sevir.5G429900, Sevir.5G432400, Sevir.5G433500, Sevir.5G433700, Sevir.5G434000, Sevir.5G434500, Sevir.5G447600, Sevir.5G448300, Sevir.5G454200, Sevir.5G457500, Sevir.5G460000, Sevir.5G460100, Sevir.5G473400, Sevir.5G474900, Sevir.6G008300, Sevir.6G011600, Sevir.6G015300, Sevir.6G034500, Sevir.6G037200, Sevir.6G053000, Sevir.6G068300,
Sevir.6G081800, Sevir.6G089900, Sevir.6G090000, Sevir.6G105600, Sevir.6G109500, Sevir.6G111700, Sevir.6G113700, Sevir.6G116500, Sevir.6G121800, Sevir.6G155300, Sevir.6G158700, Sevir.6G160800, Sevir.6G174300, Sevir.6G187800, Sevir.6G191300, Sevir.6G196700, Sevir.6G197500, Sevir.6G200700, Sevir.6G206700, Sevir.6G213600, Sevir.6G242700, Sevir.6G252400, Sevir.7G012700, Sevir.7G035800, Sevir.7G038000,
Sevir.7G059000, Sevir.7G062200, Sevir.7G072400, Sevir.7G073300, Sevir.7G085300, Sevir.7G086700, Sevir.7G101600, Sevir.7G111900, Sevir.7G113500, Sevir.7G113900, Sevir.7G118600, Sevir.7G131000, Sevir.7G140000, Sevir.7G141900, Sevir.7G146600, Sevir.7G153100, Sevir.7G155300, Sevir.7G166500, Sevir.7G168000, Sevir.7G185200, Sevir.7G187300, Sevir.7G193800, Sevir.7G197100, Sevir.7G198000, Sevir.7G200200,
Sevir.7G205300, Sevir.7G211200, Sevir.7G211700, Sevir.7G212700, Sevir.7G214200, Sevir.7G214600, Sevir.7G221500, Sevir.7G229700, Sevir.7G229800, Sevir.7G233300, Sevir.7G234200, Sevir.7G234400, Sevir.7G238100, Sevir.7G240600, Sevir.7G247500, Sevir.7G252500, Sevir.7G264700, Sevir.7G269100, Sevir.7G285900, Sevir.7G294100, Sevir.7G307500, Sevir.7G312100, Sevir.7G319800, Sevir.8G002400, Sevir.8G007400,
Sevir.8G022300, Sevir.8G039800, Sevir.8G039900, Sevir.8G047900, Sevir.8G050500, Sevir.8G062500, Sevir.8G066800, Sevir.8G074800, Sevir.8G074900, Sevir.8G085700, Sevir.8G098400, Sevir.8G107800, Sevir.8G112900, Sevir.8G122400, Sevir.8G140700, Sevir.8G143700, Sevir.8G160500, Sevir.8G164200, Sevir.8G175400, Sevir.8G178200, Sevir.8G179200, Sevir.8G185100, Sevir.8G187700, Sevir.8G189700, Sevir.8G210600,
Sevir.8G242900, Sevir.8G243500, Sevir.8G252200, Sevir.8G257300, Sevir.8G262300, Sevir.9G000700, Sevir.9G005800, Sevir.9G029200, Sevir.9G032600, Sevir.9G034200, Sevir.9G034800, Sevir.9G040600, Sevir.9G041500, Sevir.9G052800, Sevir.9G053400, Sevir.9G055100, Sevir.9G055600, Sevir.9G058900, Sevir.9G067600, Sevir.9G067900, Sevir.9G078400, Sevir.9G089300, Sevir.9G094800, Sevir.9G096300, Sevir.9G097500,
Sevir.9G106100, Sevir.9G112700, Sevir.9G122100, Sevir.9G122400, Sevir.9G136000, Sevir.9G137600, Sevir.9G140700, Sevir.9G149900, Sevir.9G151100, Sevir.9G153200, Sevir.9G154300, Sevir.9G160600, Sevir.9G163800, Sevir.9G172200, Sevir.9G178600, Sevir.9G180900, Sevir.9G182400, Sevir.9G191600, Sevir.9G194400, Sevir.9G195600, Sevir.9G196600, Sevir.9G199000, Sevir.9G201200, Sevir.9G202700, Sevir.9G216300,
Sevir.9G216500, Sevir.9G222400, Sevir.9G222900, Sevir.9G235300, Sevir.9G255700, Sevir.9G265900, Sevir.9G271000, Sevir.9G300500, Sevir.9G301100, Sevir.9G301800, Sevir.9G329400, Sevir.9G334300, Sevir.9G334800, Sevir.9G335700, Sevir.9G340000, Sevir.9G342600, Sevir.9G345700, Sevir.9G349000, Sevir.9G349400, Sevir.9G363000, Sevir.9G367800, Sevir.9G374100, Sevir.9G382200, Sevir.9G390400, Sevir.9G393600,
Sevir.9G396100, Sevir.9G400500, Sevir.9G402900, Sevir.9G409900, Sevir.9G415200, Sevir.9G419500, Sevir.9G430000, Sevir.9G440800, Sevir.9G450500, Sevir.9G452200, Sevir.9G455900, Sevir.9G479600, Sevir.9G479800, Sevir.9G484200, Sevir.9G485100, Sevir.9G493700, Sevir.9G494700, Sevir.9G508100, Sevir.9G510300, Sevir.9G514200, Sevir.9G517900, Sevir.9G521000, Sevir.9G522400, Sevir.9G527200, Sevir.9G528900,
Sevir.9G531900, Sevir.9G533000, Sevir.9G533300, Sevir.9G533500, Sevir.9G536500, Sevir.9G539100, Sevir.9G543700, Sevir.9G544600, Sevir.9G557500, Sevir.9G559000, Sevir.9G559100, Sevir.9G560400, Sevir.9G561600, Sevir.9G562900, Sevir.9G564600, Sevir.9G571200, Sevir.9G580000
